1354300.3 (emmamglass/ProbioticsAndWomensHealth): Alanine, aspartate and glutamate metabolism
Organism: Peptoniphilus mikwangii
12 reactions and 14 genes.
The model file names no subsystems; reactions are grouped by the subsystem or pathway that their identifiers have in BiGG, VMH, KEGG or MetaCyc, so a group may be only a fragment of its pathway.
The model names genes by KEGG entries, such as pcl:Pcal_1612. These are probably homologs, not this organism's own genes.

- L-Alanine + Glyoxalate <-> Pyruvate + Glycine in the cytosol. Alanine--Glyoxylate Aminotransferase (EC 2.6.1.44), encoded by pcl:Pcal_1612.
- H2O + NAD + L-Alanine <-> NADH + NH3 + Pyruvate + H+ in the cytosol. L-Alanine:NAD+ oxidoreductase (deaminating) (EC 1.4.1.1), encoded by apr:Apre_1404.
- GABA + 2-Oxoglutarate <-> 4-Oxobutanoate + L-Glutamate in the cytosol. Gaba Transaminase (EC 2.6.1.19), encoded by eac:EAL2_c19220.
- NADP + 2 L-Glutamate <-> NADPH + 2-Oxoglutarate + L-Glutamine + H+ in the cytosol. GOGAT (EC 1.4.1.13), encoded by bbay:A4V04_07485 or phar:NCTC13077_00267.
- H2O + NADP + L-Glutamate <-> NADPH + NH3 + 2-Oxoglutarate + H+ in the cytosol. Glutamate Dehydrogenase 2 (EC 1.4.1.3, 1.4.1.4), encoded by bbay:A4V04_07485 or phar:NCTC13077_00267.
- H2O + NAD + L-Glutamate <-> NADH + NH3 + 2-Oxoglutarate + H+ in the cytosol. L-Glutamate:NAD+ oxidoreductase (deaminating) (EC 1.4.1.2, 1.4.1.3, 1.4.1.4), encoded by phar:NCTC13077_01245.
- 2-Oxoglutarate + L-Aspartate <-> L-Glutamate + Oxaloacetate in the cytosol. 2-oxoglutarate-glutamate aminotransferase (EC 2.6.1.1), encoded by ped:ING2D1G_0033.
- D-fructose-6-phosphate + L-Glutamine <-> L-Glutamate + D-Glucosamine phosphate in the cytosol. Glucosamine--Fructose-6-Phosphate Aminotransferase (Isomerizing) (EC 2.6.1.16), encoded by ped:ING2D1G_0835.
- H2O + L-Glutamine -> NH3 + L-Glutamate in the cytosol. GLUN (EC 3.5.1.2, 3.5.1.38, 6.3.5.4), encoded by haxi:HAALTHF_04080n or bpb:bpr_I2540 or phar:NCTC13077_01579.
- L-Asparagine + H2O -> NH3 + L-Aspartate in the cytosol. ASNN (EC 3.5.1.1, 3.5.1.38), encoded by euu:ADJ67_00270.
- L-Aspartate <-> NH3 + Fumarate in the cytosol. L-Aspartate ammonia-lyase (EC 3.5.1.38, 4.3.1.1), encoded by lacy:A4V08_00355.
- ATP + NH3 + L-Aspartate -> PPi + AMP + 2 H+ + L-Asparagine in the cytosol. L-Aspartate:ammonia ligase (AMP-forming) (EC 6.3.1.1, 6.3.5.4), encoded by ped:ING2D1G_0892.

Genes: eac:EAL2_c19220, pcl:Pcal_1612, haxi:HAALTHF_04080n, bpb:bpr_I2540, phar:NCTC13077_01579, bbay:A4V04_07485, phar:NCTC13077_00267, ped:ING2D1G_0835, euu:ADJ67_00270, phar:NCTC13077_01245, apr:Apre_1404, lacy:A4V08_00355, ped:ING2D1G_0033, ped:ING2D1G_0892